A KEGG organism pathway
Organism: Paracoccus ferrooxidans (Prokaryotes > Bacteria > Alphaproteobacteria > Paracoccus)
Projected from a reference pathway through KEGG orthologs, so not all of it need apply to this organism.

## Reaction sequence 1
1. L-Leucine <=> 4-Methyl-2-oxopentanoate. L-Leucine + 2-Oxoglutarate <=> 4-Methyl-2-oxopentanoate + L-Glutamate (R01090, EC 2.6.1.42). Catalysed by branched-chain amino acid aminotransferase: E3U26_09350, E3U26_16075.
2. 4-Methyl-2-oxopentanoate + Enzyme N6-(lipoyl)lysine => [Dihydrolipoyllysine-residue (2-methylpropanoyl)transferase] S-(3-methylbutanoyl)dihydrolipoyllysine. 4-Methyl-2-oxopentanoate + Thiamin diphosphate <=> 3-Methyl-1-hydroxybutyl-ThPP + CO2 (R07601, EC 1.2.4.4). Catalysed by 2-oxoisovalerate dehydrogenase E1 component subunit alpha: E3U26_15540; 2-oxoisovalerate dehydrogenase E1 component subunit beta: E3U26_15535. Then: 3-Methyl-1-hydroxybutyl-ThPP + Enzyme N6-(lipoyl)lysine <=> [Dihydrolipoyllysine-residue (2-methylpropanoyl)transferase] S-(3-methylbutanoyl)dihydrolipoyllysine + Thiamin diphosphate (R07602, EC 1.2.4.4). Catalysed by 2-oxoisovalerate dehydrogenase E1 component subunit alpha: E3U26_15540; 2-oxoisovalerate dehydrogenase E1 component subunit beta: E3U26_15535.
3. [Dihydrolipoyllysine-residue (2-methylpropanoyl)transferase] S-(3-methylbutanoyl)dihydrolipoyllysine => 3-Methylbutanoyl-CoA + Enzyme N6-(dihydrolipoyl)lysine. 3-Methylbutanoyl-CoA + Enzyme N6-(dihydrolipoyl)lysine <=> CoA + [Dihydrolipoyllysine-residue (2-methylpropanoyl)transferase] S-(3-methylbutanoyl)dihydrolipoyllysine (R04097, EC 2.3.1.168). Catalysed by 2-oxoisovalerate dehydrogenase E2 component (dihydrolipoyl transacylase): E3U26_15530.
4. Enzyme N6-(dihydrolipoyl)lysine => Enzyme N6-(lipoyl)lysine. Enzyme N6-(dihydrolipoyl)lysine + NAD+ <=> Enzyme N6-(lipoyl)lysine + NADH + H+ (R07618, EC 1.8.1.4). Catalysed by dihydrolipoyl dehydrogenase: lpdA (E3U26_10385), lpdA (E3U26_10680), lpdA (E3U26_13290), lpdA (E3U26_15525).
5. From the product of step 3: 3-Methylbutanoyl-CoA => 3-Methylcrotonyl-CoA. 3-Methylbutanoyl-CoA + FAD <=> 3-Methylcrotonyl-CoA + FADH2 (R04095, EC 1.3.8.4, 1.3.8.7). Catalysed by acyl-CoA dehydrogenase: E3U26_13010; isovaleryl-CoA dehydrogenase: E3U26_04010.
6. 3-Methylcrotonyl-CoA => 3-Methylglutaconyl-CoA. ATP + 3-Methylcrotonyl-CoA + HCO3- <=> ADP + Orthophosphate + 3-Methylglutaconyl-CoA (R04138, EC 6.4.1.4). Catalysed by 3-methylcrotonyl-CoA carboxylase alpha subunit: E3U26_03980; 3-methylcrotonyl-CoA carboxylase beta subunit: E3U26_03990.
7. 3-Methylglutaconyl-CoA <=> (S)-3-Hydroxy-3-methylglutaryl-CoA. (S)-3-Hydroxy-3-methylglutaryl-CoA <=> 3-Methylglutaconyl-CoA + H2O (R02085, EC 4.2.1.18). Catalysed by methylglutaconyl-CoA hydratase: E3U26_03965.
8. (S)-3-Hydroxy-3-methylglutaryl-CoA => Acetoacetate. (S)-3-Hydroxy-3-methylglutaryl-CoA <=> Acetyl-CoA + Acetoacetate (R01360, EC 4.1.3.4). Catalysed by hydroxymethylglutaryl-CoA lyase: E3U26_00635, E3U26_02540, E3U26_03970.

## Reaction sequence 2
1. Propanoyl-CoA => (S)-Methylmalonyl-CoA. ATP + Propanoyl-CoA + HCO3- <=> ADP + Orthophosphate + (S)-Methylmalonyl-CoA (R01859, EC 6.4.1.3). Catalysed by propionyl-CoA carboxylase alpha subunit: E3U26_23800; propionyl-CoA carboxylase beta subunit: E3U26_23775; acetyl-CoA/propionyl-CoA/long-chain acyl-CoA carboxylase, biotin carboxylase, biotin carboxyl carrier protein: E3U26_07065.
2. (S)-Methylmalonyl-CoA <=> (R)-Methylmalonyl-CoA. (R)-Methylmalonyl-CoA <=> (S)-Methylmalonyl-CoA (R02765, EC 5.1.99.1). Catalysed by methylmalonyl-CoA/ethylmalonyl-CoA epimerase: mce (E3U26_11305).
3. (R)-Methylmalonyl-CoA <=> Succinyl-CoA (R00833, EC 5.4.99.2). Catalysed by methylmalonyl-CoA mutase: scpA (E3U26_23820).

## Further reactions
- 3-Methyl-2-oxobutanoic acid + Thiamin diphosphate => 2-Methyl-1-hydroxypropyl-ThPP. 3-Methyl-2-oxobutanoic acid + Thiamin diphosphate <=> 2-Methyl-1-hydroxypropyl-ThPP + CO2 (R07599, EC 1.2.4.4). Catalysed by 2-oxoisovalerate dehydrogenase E1 component subunit alpha: E3U26_15540; 2-oxoisovalerate dehydrogenase E1 component subunit beta: E3U26_15535.
- 2-Methyl-1-hydroxypropyl-ThPP + Enzyme N6-(lipoyl)lysine <=> [Dihydrolipoyllysine-residue (2-methylpropanoyl)transferase] S-(2-methylpropanoyl)dihydrolipoyllysine + Thiamin diphosphate (R07600, EC 1.2.4.4). Catalysed by 2-oxoisovalerate dehydrogenase E1 component subunit alpha: E3U26_15540; 2-oxoisovalerate dehydrogenase E1 component subunit beta: E3U26_15535.
- (S)-3-Methyl-2-oxopentanoic acid + Thiamin diphosphate => 2-Methyl-1-hydroxybutyl-ThPP. (S)-3-Methyl-2-oxopentanoic acid + Thiamin diphosphate <=> 2-Methyl-1-hydroxybutyl-ThPP + CO2 (R07603, EC 1.2.4.4). Catalysed by 2-oxoisovalerate dehydrogenase E1 component subunit alpha: E3U26_15540; 2-oxoisovalerate dehydrogenase E1 component subunit beta: E3U26_15535.
- Enzyme N6-(lipoyl)lysine + 2-Methyl-1-hydroxybutyl-ThPP => [Dihydrolipoyllysine-residue (2-methylpropanoyl)transferase] S-(2-methylbutanoyl)dihydrolipoyllysine + Thiamin diphosphate. 2-Methyl-1-hydroxybutyl-ThPP + Enzyme N6-(lipoyl)lysine <=> [Dihydrolipoyllysine-residue (2-methylpropanoyl)transferase] S-(2-methylbutanoyl)dihydrolipoyllysine + Thiamin diphosphate (R07604, EC 1.2.4.4). Catalysed by 2-oxoisovalerate dehydrogenase E1 component subunit alpha: E3U26_15540; 2-oxoisovalerate dehydrogenase E1 component subunit beta: E3U26_15535.
- [Dihydrolipoyllysine-residue (2-methylpropanoyl)transferase] S-(2-methylbutanoyl)dihydrolipoyllysine => (S)-2-Methylbutanoyl-CoA + Enzyme N6-(dihydrolipoyl)lysine. (S)-2-Methylbutanoyl-CoA + Enzyme N6-(dihydrolipoyl)lysine <=> CoA + [Dihydrolipoyllysine-residue (2-methylpropanoyl)transferase] S-(2-methylbutanoyl)dihydrolipoyllysine (R03174, EC 2.3.1.168). Catalysed by 2-oxoisovalerate dehydrogenase E2 component (dihydrolipoyl transacylase): E3U26_15530.
- (S)-2-Methylbutanoyl-CoA => 2-Methylbut-2-enoyl-CoA. (S)-2-Methylbutanoyl-CoA + Acceptor <=> 2-Methylbut-2-enoyl-CoA + Reduced acceptor (R03172, EC 1.3.8.1, 1.3.8.7). Catalysed by butyryl-CoA dehydrogenase: E3U26_13375, E3U26_17630; acyl-CoA dehydrogenase: E3U26_13010.
- 2-Methylbut-2-enoyl-CoA => (2S,3S)-3-Hydroxy-2-methylbutanoyl-CoA. (2S,3S)-3-Hydroxy-2-methylbutanoyl-CoA <=> 2-Methylbut-2-enoyl-CoA + H2O (R04204, EC 4.2.1.17). Catalysed by 3-hydroxyacyl-CoA dehydrogenase / enoyl-CoA hydratase / 3-hydroxybutyryl-CoA epimerase: E3U26_17810.
- (2S,3S)-3-Hydroxy-2-methylbutanoyl-CoA <=> 2-Methylacetoacetyl-CoA. (2S,3S)-3-Hydroxy-2-methylbutanoyl-CoA + NAD+ <=> 2-Methylacetoacetyl-CoA + NADH + H+ (R04203, EC 1.1.1.35). Catalysed by 3-hydroxyacyl-CoA dehydrogenase / enoyl-CoA hydratase / 3-hydroxybutyryl-CoA epimerase: E3U26_17810.
- Acetyl-CoA <=> Acetoacetyl-CoA. 2 Acetyl-CoA <=> CoA + Acetoacetyl-CoA (R00238, EC 2.3.1.9). Catalysed by acetyl-CoA C-acetyltransferase: E3U26_00715, E3U26_08965, E3U26_13220, E3U26_16775, E3U26_17625, E3U26_17815, E3U26_23735.
- [Dihydrolipoyllysine-residue (2-methylpropanoyl)transferase] S-(2-methylpropanoyl)dihydrolipoyllysine => 2-Methylpropanoyl-CoA + Enzyme N6-(dihydrolipoyl)lysine. 2-Methylpropanoyl-CoA + Enzyme N6-(dihydrolipoyl)lysine <=> CoA + [Dihydrolipoyllysine-residue (2-methylpropanoyl)transferase] S-(2-methylpropanoyl)dihydrolipoyllysine (R02662, EC 2.3.1.168). Catalysed by 2-oxoisovalerate dehydrogenase E2 component (dihydrolipoyl transacylase): E3U26_15530.
- 2-Methylpropanoyl-CoA => 2-Methylprop-2-enoyl-CoA. 2-Methylpropanoyl-CoA + Acceptor <=> 2-Methylprop-2-enoyl-CoA + Reduced acceptor (R02661, EC 1.3.8.1, 1.3.8.7). Catalysed by butyryl-CoA dehydrogenase: E3U26_13375, E3U26_17630; acyl-CoA dehydrogenase: E3U26_13010.
- 2-Methylprop-2-enoyl-CoA => (S)-3-Hydroxyisobutyryl-CoA. 2-Methylprop-2-enoyl-CoA + H2O <=> (S)-3-Hydroxyisobutyryl-CoA (R04224, EC 4.2.1.17). Catalysed by 3-hydroxyacyl-CoA dehydrogenase / enoyl-CoA hydratase / 3-hydroxybutyryl-CoA epimerase: E3U26_17810.
- (S)-3-Hydroxyisobutyrate <=> (S)-Methylmalonate semialdehyde. (S)-3-Hydroxyisobutyrate + NAD+ <=> (S)-Methylmalonate semialdehyde + NADH + H+ (R05066, EC 1.1.1.31). Catalysed by 3-hydroxyisobutyrate dehydrogenase: mmsB (E3U26_17465), E3U26_19115.
- (S)-Methylmalonate semialdehyde => Methylmalonate. (S)-Methylmalonate semialdehyde + NAD+ + H2O <=> Methylmalonate + NADH + H+ (R03869, EC 1.2.1.3). Catalysed by aldehyde dehydrogenase (NAD+): E3U26_01460, E3U26_07750, E3U26_08690, E3U26_19110, E3U26_19400, E3U26_21440.
- Methylmalonate => (R)-Methylmalonyl-CoA. Methylmalonate + CoA + ATP <=> (R)-Methylmalonyl-CoA + AMP + Diphosphate (R03383, EC 6.2.1.-). Catalysed by malonyl-CoA/methylmalonyl-CoA synthetase: E3U26_02635.
- 3-Methylcrotonyl-CoA <=> 3-Hydroxyisovaleryl-CoA. 3-Hydroxyisovaleryl-CoA <=> 3-Methylcrotonyl-CoA + H2O (R04137, EC 4.2.1.17). Catalysed by 3-hydroxyacyl-CoA dehydrogenase / enoyl-CoA hydratase / 3-hydroxybutyryl-CoA epimerase: E3U26_17810.
- Acetoacetate <=> Acetoacetyl-CoA. Succinyl-CoA + Acetoacetate <=> Succinate + Acetoacetyl-CoA (R00410, EC 2.8.3.5). Catalysed by 3-oxoacid CoA-transferase subunit A: E3U26_15645; 3-oxoacid CoA-transferase subunit B: E3U26_15640.
- L-Valine <=> 3-Methyl-2-oxobutanoic acid. L-Valine + 2-Oxoglutarate <=> 3-Methyl-2-oxobutanoic acid + L-Glutamate (R01214, EC 2.6.1.42). Catalysed by branched-chain amino acid aminotransferase: E3U26_09350, E3U26_16075.
- 2-Methyl-3-oxopropanoate => Propanoyl-CoA. 2-Methyl-3-oxopropanoate + CoA + NAD+ <=> Propanoyl-CoA + CO2 + NADH + H+ (R00922, EC 1.2.1.27). Catalysed by malonate-semialdehyde dehydrogenase (acetylating) / methylmalonate-semialdehyde dehydrogenase: E3U26_17450.
- L-Isoleucine <=> (S)-3-Methyl-2-oxopentanoic acid. L-Isoleucine + 2-Oxoglutarate <=> (S)-3-Methyl-2-oxopentanoic acid + L-Glutamate (R02199, EC 2.6.1.42). Catalysed by branched-chain amino acid aminotransferase: E3U26_09350, E3U26_16075.

Name of this pathway: Valine, leucine and isoleucine degradation - Paracoccus ferrooxidans
KEGG pathway pfeo00280
Class: Metabolism > Amino acid metabolism

## Modules complete in this genome
- Leucine degradation, leucine => acetoacetate + acetyl-CoA (M00036)
- Propanoyl-CoA metabolism, propanoyl-CoA => succinyl-CoA (M00741)
